Organism: Solanum tuberosum
Source: MapMan bin assignment (PLAZA 5.0)

Genes assigned to this bin (3):
- LOC102596794 (peroxisome biogenesis protein 19-1-like)
- LOC102601039 (peroxisome biogenesis protein 19-2-like)
- PGSC0003DMG400045666

MapMan bin: Protein translocation > peroxisome > PEX19 insertion system > chaperone component PEX19
Identifier: 23.4.2.1
Parent bin: Protein translocation > peroxisome > PEX19 insertion system
